# Protein homeostasis > ubiquitin-proteasome system > membrane-associated protein degradation > chloroplast-associated protein degradation (CHLORAD) > protein retrotranslocase (SP2)

Organism: Gossypium hirsutum
Source: MapMan bin assignment (PLAZA 5.0)

Genes assigned to this bin (2):
- Gohir.A09G100400
- Gohir.D09G099800

Identifier: 19.2.4.3.2
Parent bin: Protein homeostasis > ubiquitin-proteasome system > membrane-associated protein degradation > chloroplast-associated protein degradation (CHLORAD)
